A KEGG organism pathway
Organism: Macrococcus sp. IME1552 (Prokaryotes > Bacteria > Bacilli > Macrococcus)
Derived from the reference map by orthology, which does not show that the pathway is active here.

Reaction sequence 1:
Step 1: Acetyl-[acyl-carrier protein] + Malonyl-[acyl-carrier protein] => Acetoacetyl-[acp]. Acetyl-[acyl-carrier protein] + Malonyl-[acyl-carrier protein] <=> Acetoacetyl-[acp] + CO2 + Acyl-carrier protein (R04355, EC 2.3.1.179). Catalysed by 3-oxoacyl-[acyl-carrier-protein] synthase II: BHM04_06440.
Step 2: Acetoacetyl-[acp] <=> (3R)-3-Hydroxybutanoyl-[acyl-carrier protein]. (3R)-3-Hydroxybutanoyl-[acyl-carrier protein] + NADP+ <=> Acetoacetyl-[acp] + NADPH + H+ (R04533, EC 1.1.1.100). Catalysed by 3-oxoacyl-[acyl-carrier protein] reductase: BHM04_04755, BHM04_05130, BHM04_05420, BHM04_05505, BHM04_10335, BHM04_07565.
Step 3: (3R)-3-Hydroxybutanoyl-[acyl-carrier protein] <=> But-2-enoyl-[acyl-carrier protein]. (3R)-3-Hydroxybutanoyl-[acyl-carrier protein] <=> But-2-enoyl-[acyl-carrier protein] + H2O (R04428, EC 4.2.1.59). Catalysed by 3-hydroxyacyl-[acyl-carrier-protein] dehydratase: BHM04_12175.
Step 4: But-2-enoyl-[acyl-carrier protein] <=> Butyryl-[acp]. Butyryl-[acp] + NAD+ <=> But-2-enoyl-[acyl-carrier protein] + NADH + H+ (R04429, EC 1.3.1.9). Catalysed by enoyl-[acyl-carrier protein] reductase I: BHM04_06325. Alternatively: Butyryl-[acp] + NADP+ <=> But-2-enoyl-[acyl-carrier protein] + NADPH + H+ (R04430, EC 1.3.1.10). Catalysed by enoyl-[acyl-carrier protein] reductase I: BHM04_06325.
Step 5: Butyryl-[acp] + Malonyl-[acyl-carrier protein] => 3-Oxohexanoyl-[acp]. Butyryl-[acp] + Malonyl-[acyl-carrier protein] <=> 3-Oxohexanoyl-[acp] + CO2 + Acyl-carrier protein (R04952, EC 2.3.1.179). Catalysed by 3-oxoacyl-[acyl-carrier-protein] synthase II: BHM04_06440.
Step 6: 3-Oxohexanoyl-[acp] <=> (3R)-3-Hydroxyhexanoyl-[acyl-carrier protein]. (3R)-3-Hydroxyhexanoyl-[acyl-carrier protein] + NADP+ <=> 3-Oxohexanoyl-[acp] + NADPH + H+ (R04953, EC 1.1.1.100). Catalysed by 3-oxoacyl-[acyl-carrier protein] reductase: BHM04_04755, BHM04_05130, BHM04_05420, BHM04_05505, BHM04_10335, BHM04_07565.
Step 7: (3R)-3-Hydroxyhexanoyl-[acyl-carrier protein] <=> trans-Hex-2-enoyl-[acp]. (3R)-3-Hydroxyhexanoyl-[acyl-carrier protein] <=> trans-Hex-2-enoyl-[acp] + H2O (R04954, EC 4.2.1.59). Catalysed by 3-hydroxyacyl-[acyl-carrier-protein] dehydratase: BHM04_12175.
Step 8: trans-Hex-2-enoyl-[acp] <=> Hexanoyl-[acp]. Hexanoyl-[acp] + NAD+ <=> trans-Hex-2-enoyl-[acp] + NADH + H+ (R04955, EC 1.3.1.9). Catalysed by enoyl-[acyl-carrier protein] reductase I: BHM04_06325. Alternatively: Hexanoyl-[acp] + NADP+ <=> trans-Hex-2-enoyl-[acp] + NADPH + H+ (R04956, EC 1.3.1.10). Catalysed by enoyl-[acyl-carrier protein] reductase I: BHM04_06325.
Step 9: Hexanoyl-[acp] + Malonyl-[acyl-carrier protein] => 3-Oxooctanoyl-[acp]. Hexanoyl-[acp] + Malonyl-[acyl-carrier protein] <=> 3-Oxooctanoyl-[acp] + CO2 + Acyl-carrier protein (R04957, EC 2.3.1.179). Catalysed by 3-oxoacyl-[acyl-carrier-protein] synthase II: BHM04_06440.
Step 10: 3-Oxooctanoyl-[acp] <=> (3R)-3-Hydroxyoctanoyl-[acyl-carrier protein]. (3R)-3-Hydroxyoctanoyl-[acyl-carrier protein] + NADP+ <=> 3-Oxooctanoyl-[acp] + NADPH + H+ (R04536, EC 1.1.1.100). Catalysed by 3-oxoacyl-[acyl-carrier protein] reductase: BHM04_04755, BHM04_05130, BHM04_05420, BHM04_05505, BHM04_10335, BHM04_07565.
Step 11: (3R)-3-Hydroxyoctanoyl-[acyl-carrier protein] <=> trans-Oct-2-enoyl-[acp]. (3R)-3-Hydroxyoctanoyl-[acyl-carrier protein] <=> trans-Oct-2-enoyl-[acp] + H2O (R04537, EC 4.2.1.59). Catalysed by 3-hydroxyacyl-[acyl-carrier-protein] dehydratase: BHM04_12175.
Step 12: trans-Oct-2-enoyl-[acp] <=> Octanoyl-[acp]. Octanoyl-[acp] + NAD+ <=> trans-Oct-2-enoyl-[acp] + NADH + H+ (R04958, EC 1.3.1.9). Catalysed by enoyl-[acyl-carrier protein] reductase I: BHM04_06325. Alternatively: Octanoyl-[acp] + NADP+ <=> trans-Oct-2-enoyl-[acp] + NADPH + H+ (R04959, EC 1.3.1.10). Catalysed by enoyl-[acyl-carrier protein] reductase I: BHM04_06325.
Step 13: Octanoyl-[acp] + Malonyl-[acyl-carrier protein] => 3-Oxodecanoyl-[acp]. Octanoyl-[acp] + Malonyl-[acyl-carrier protein] <=> 3-Oxodecanoyl-[acp] + CO2 + Acyl-carrier protein (R04960, EC 2.3.1.179). Catalysed by 3-oxoacyl-[acyl-carrier-protein] synthase II: BHM04_06440.
Step 14: 3-Oxodecanoyl-[acp] <=> (3R)-3-Hydroxydecanoyl-[acyl-carrier protein]. (3R)-3-Hydroxydecanoyl-[acyl-carrier protein] + NADP+ <=> 3-Oxodecanoyl-[acp] + NADPH (R04534, EC 1.1.1.100). Catalysed by 3-oxoacyl-[acyl-carrier protein] reductase: BHM04_04755, BHM04_05130, BHM04_05420, BHM04_05505, BHM04_10335, BHM04_07565.
Step 15: (3R)-3-Hydroxydecanoyl-[acyl-carrier protein] <=> trans-Dec-2-enoyl-[acp]. (3R)-3-Hydroxydecanoyl-[acyl-carrier protein] <=> trans-Dec-2-enoyl-[acp] + H2O (R04535, EC 4.2.1.59). Catalysed by 3-hydroxyacyl-[acyl-carrier-protein] dehydratase: BHM04_12175.
Step 16: trans-Dec-2-enoyl-[acp] <=> Decanoyl-[acp]. Decanoyl-[acp] + NAD+ <=> trans-Dec-2-enoyl-[acp] + NADH + H+ (R04961, EC 1.3.1.9). Catalysed by enoyl-[acyl-carrier protein] reductase I: BHM04_06325. Alternatively: Decanoyl-[acp] + NADP+ <=> trans-Dec-2-enoyl-[acp] + NADPH + H+ (R04962, EC 1.3.1.10). Catalysed by enoyl-[acyl-carrier protein] reductase I: BHM04_06325.
Step 17: Decanoyl-[acp] + Malonyl-[acyl-carrier protein] => 3-Oxododecanoyl-[acp]. Decanoyl-[acp] + Malonyl-[acyl-carrier protein] <=> 3-Oxododecanoyl-[acp] + CO2 + Acyl-carrier protein (R04963, EC 2.3.1.179). Catalysed by 3-oxoacyl-[acyl-carrier-protein] synthase II: BHM04_06440.
Step 18: 3-Oxododecanoyl-[acp] <=> (3R)-3-Hydroxydodecanoyl-[acyl-carrier protein]. (3R)-3-Hydroxydodecanoyl-[acyl-carrier protein] + NADP+ <=> 3-Oxododecanoyl-[acp] + NADPH + H+ (R04964, EC 1.1.1.100). Catalysed by 3-oxoacyl-[acyl-carrier protein] reductase: BHM04_04755, BHM04_05130, BHM04_05420, BHM04_05505, BHM04_10335, BHM04_07565.
Step 19: (3R)-3-Hydroxydodecanoyl-[acyl-carrier protein] <=> trans-Dodec-2-enoyl-[acp]. (3R)-3-Hydroxydodecanoyl-[acyl-carrier protein] <=> trans-Dodec-2-enoyl-[acp] + H2O (R04965, EC 4.2.1.59). Catalysed by 3-hydroxyacyl-[acyl-carrier-protein] dehydratase: BHM04_12175.
Step 20: trans-Dodec-2-enoyl-[acp] <=> Dodecanoyl-[acyl-carrier protein]. Dodecanoyl-[acyl-carrier protein] + NAD+ <=> trans-Dodec-2-enoyl-[acp] + NADH + H+ (R04724, EC 1.3.1.9). Catalysed by enoyl-[acyl-carrier protein] reductase I: BHM04_06325. Alternatively: Dodecanoyl-[acyl-carrier protein] + NADP+ <=> trans-Dodec-2-enoyl-[acp] + NADPH + H+ (R04725, EC 1.3.1.10). Catalysed by enoyl-[acyl-carrier protein] reductase I: BHM04_06325.
Step 21: Dodecanoyl-[acyl-carrier protein] + Malonyl-[acyl-carrier protein] => 3-Oxotetradecanoyl-[acp]. Dodecanoyl-[acyl-carrier protein] + Malonyl-[acyl-carrier protein] <=> 3-Oxotetradecanoyl-[acp] + CO2 + Acyl-carrier protein (R04726, EC 2.3.1.179). Catalysed by 3-oxoacyl-[acyl-carrier-protein] synthase II: BHM04_06440.
Step 22: 3-Oxotetradecanoyl-[acp] <=> (3R)-3-Hydroxytetradecanoyl-[acyl-carrier protein]. (3R)-3-Hydroxytetradecanoyl-[acyl-carrier protein] + NADP+ <=> 3-Oxotetradecanoyl-[acp] + NADPH + H+ (R04566, EC 1.1.1.100). Catalysed by 3-oxoacyl-[acyl-carrier protein] reductase: BHM04_04755, BHM04_05130, BHM04_05420, BHM04_05505, BHM04_10335, BHM04_07565.
Step 23: (3R)-3-Hydroxytetradecanoyl-[acyl-carrier protein] <=> trans-Tetradec-2-enoyl-[acp]. (3R)-3-Hydroxytetradecanoyl-[acyl-carrier protein] <=> trans-Tetradec-2-enoyl-[acp] + H2O (R04568, EC 4.2.1.59). Catalysed by 3-hydroxyacyl-[acyl-carrier-protein] dehydratase: BHM04_12175.
Step 24: trans-Tetradec-2-enoyl-[acp] <=> Tetradecanoyl-[acp]. Tetradecanoyl-[acp] + NAD+ <=> trans-Tetradec-2-enoyl-[acp] + NADH + H+ (R04966, EC 1.3.1.9). Catalysed by enoyl-[acyl-carrier protein] reductase I: BHM04_06325. Alternatively: Tetradecanoyl-[acp] + NADP+ <=> trans-Tetradec-2-enoyl-[acp] + NADPH + H+ (R04967, EC 1.3.1.10). Catalysed by enoyl-[acyl-carrier protein] reductase I: BHM04_06325.
Step 25: Tetradecanoyl-[acp] + Malonyl-[acyl-carrier protein] => 3-Oxohexadecanoyl-[acp]. Tetradecanoyl-[acp] + Malonyl-[acyl-carrier protein] <=> 3-Oxohexadecanoyl-[acp] + CO2 + Acyl-carrier protein (R04968, EC 2.3.1.179). Catalysed by 3-oxoacyl-[acyl-carrier-protein] synthase II: BHM04_06440.
Step 26: 3-Oxohexadecanoyl-[acp] <=> (3R)-3-Hydroxypalmitoyl-[acyl-carrier protein]. (3R)-3-Hydroxypalmitoyl-[acyl-carrier protein] + NADP+ <=> 3-Oxohexadecanoyl-[acp] + NADPH + H+ (R04543, EC 1.1.1.100). Catalysed by 3-oxoacyl-[acyl-carrier protein] reductase: BHM04_04755, BHM04_05130, BHM04_05420, BHM04_05505, BHM04_10335, BHM04_07565.
Step 27: (3R)-3-Hydroxypalmitoyl-[acyl-carrier protein] <=> trans-Hexadec-2-enoyl-[acp]. (3R)-3-Hydroxypalmitoyl-[acyl-carrier protein] <=> trans-Hexadec-2-enoyl-[acp] + H2O (R04544, EC 4.2.1.59). Catalysed by 3-hydroxyacyl-[acyl-carrier-protein] dehydratase: BHM04_12175.
Step 28: trans-Hexadec-2-enoyl-[acp] <=> Hexadecanoyl-[acp]. Hexadecanoyl-[acp] + NAD+ <=> trans-Hexadec-2-enoyl-[acp] + NADH + H+ (R04969, EC 1.3.1.9). Catalysed by enoyl-[acyl-carrier protein] reductase I: BHM04_06325. Alternatively: Hexadecanoyl-[acp] + NADP+ <=> trans-Hexadec-2-enoyl-[acp] + NADPH + H+ (R04970, EC 1.3.1.10). Catalysed by enoyl-[acyl-carrier protein] reductase I: BHM04_06325.

Reaction sequence 2 (genes listed for only part of it):
Step 1: Acetyl-CoA <=> Malonyl-CoA. ATP + Acetyl-CoA + HCO3- <=> ADP + Orthophosphate + Malonyl-CoA (R00742, EC 6.4.1.2). Catalysed by acetyl-CoA carboxylase, biotin carboxylase subunit: BHM04_03145; acetyl-CoA carboxylase carboxyl transferase subunit alpha: BHM04_02035; acetyl-CoA carboxylase carboxyl transferase subunit beta: BHM04_02030; acetyl-CoA carboxylase biotin carboxyl carrier protein: BHM04_03140.
Step 2: Malonyl-CoA => Malonyl-[acyl-carrier protein]. Malonyl-CoA + Acyl-carrier protein <=> CoA + Malonyl-[acyl-carrier protein] (R01626, EC 2.3.1.39). Catalysed by [acyl-carrier-protein] S-malonyltransferase: BHM04_05135.
Step 3: From the substrate of step 1: Acetyl-CoA => Acetyl-[acyl-carrier protein]. Reaction R01624. No gene is listed for this step.
Step 4: Acetyl-[acyl-carrier protein] + Malonyl-[acyl-carrier protein] => Acetoacetyl-[acp]. Reaction R04355 (BHM04_06440), as in step 1 of reaction sequence 1.
- Alternative to steps 3-4: Acetyl-CoA + Malonyl-[acyl-carrier protein] => Acetoacetyl-[acp]. Acetyl-CoA + Malonyl-[acyl-carrier protein] <=> Acetoacetyl-[acp] + CoA + CO2 (R10707, EC 2.3.1.180). Catalysed by 3-oxoacyl-[acyl-carrier-protein] synthase III: BHM04_06445.

Further reactions:
- Acyl-[acyl-carrier protein] + Malonyl-[acyl-carrier protein] => 3-Oxoacyl-[acyl-carrier protein]. Acyl-[acyl-carrier protein] + Malonyl-[acyl-carrier protein] <=> 3-Oxoacyl-[acyl-carrier protein] + CO2 + Acyl-carrier protein (R02768, EC 2.3.1.179). Catalysed by 3-oxoacyl-[acyl-carrier-protein] synthase II: BHM04_06440.
- 3-Oxoacyl-[acyl-carrier protein] <=> (3R)-3-Hydroxyacyl-[acyl-carrier protein]. (3R)-3-Hydroxyacyl-[acyl-carrier protein] + NADP+ <=> 3-Oxoacyl-[acyl-carrier protein] + NADPH + H+ (R02767, EC 1.1.1.100). Catalysed by 3-oxoacyl-[acyl-carrier protein] reductase: BHM04_04755, BHM04_05130, BHM04_05420, BHM04_05505, BHM04_10335, BHM04_07565.
- (3R)-3-Hydroxyacyl-[acyl-carrier protein] <=> trans-2,3-Dehydroacyl-[acyl-carrier protein]. (3R)-3-Hydroxyacyl-[acyl-carrier protein] <=> trans-2,3-Dehydroacyl-[acyl-carrier protein] + H2O (R10208, EC 4.2.1.59). Catalysed by 3-hydroxyacyl-[acyl-carrier-protein] dehydratase: BHM04_12175.
- trans-2,3-Dehydroacyl-[acyl-carrier protein] <=> Acyl-[acyl-carrier protein]. Acyl-[acyl-carrier protein] + NAD+ <=> trans-2,3-Dehydroacyl-[acyl-carrier protein] + NADH + H+ (R01403, EC 1.3.1.9). Catalysed by enoyl-[acyl-carrier protein] reductase I: BHM04_06325.
- trans-2,3-Dehydroacyl-[acyl-carrier protein] <=> Acyl-[acyl-carrier protein]. Acyl-[acyl-carrier protein] + NADP+ <=> trans-2,3-Dehydroacyl-[acyl-carrier protein] + NADPH + H+ (R01404, EC 1.3.1.10). Catalysed by enoyl-[acyl-carrier protein] reductase I: BHM04_06325.
- Hexadecanoyl-[acp] + Malonyl-[acyl-carrier protein] => 3-Oxostearoyl-[acp]. Hexadecanoyl-[acp] + Malonyl-[acyl-carrier protein] <=> 3-Oxostearoyl-[acp] + Acyl-carrier protein + CO2 (R07762, EC 2.3.1.179). Catalysed by 3-oxoacyl-[acyl-carrier-protein] synthase II: BHM04_06440.
- 3-Oxostearoyl-[acp] <=> (3R)-3-Hydroxyoctadecanoyl-[acyl-carrier protein]. 3-Oxostearoyl-[acp] + NADPH + H+ <=> (3R)-3-Hydroxyoctadecanoyl-[acyl-carrier protein] + NADP+ (R07763, EC 1.1.1.100). Catalysed by 3-oxoacyl-[acyl-carrier protein] reductase: BHM04_04755, BHM04_05130, BHM04_05420, BHM04_05505, BHM04_10335, BHM04_07565.
- (3R)-3-Hydroxyoctadecanoyl-[acyl-carrier protein] <=> (2E)-Octadecenoyl-[acp]. (3R)-3-Hydroxyoctadecanoyl-[acyl-carrier protein] <=> (2E)-Octadecenoyl-[acp] + H2O (R07764, EC 2.3.1.-, 4.2.1.-). Catalysed by 3-hydroxyacyl-[acyl-carrier-protein] dehydratase: BHM04_12175.
- (2E)-Octadecenoyl-[acp] <=> Octadecanoyl-[acyl-carrier protein]. (2E)-Octadecenoyl-[acp] + NADH + H+ <=> Octadecanoyl-[acyl-carrier protein] + NAD+ (R07765, EC 1.3.1.9). Catalysed by enoyl-[acyl-carrier protein] reductase I: BHM04_06325.

Other genes on the map:
- BHM04_05125: acyl carrier protein [K02078]

The pathway described above: Fatty acid biosynthesis - Macrococcus sp. IME1552
KEGG pathway macr00061
Class: Metabolism > Lipid metabolism

Modules complete in this genome:
- Fatty acid biosynthesis, initiation (M00082)
- Fatty acid biosynthesis, elongation (M00083)
